AGORA2 Corynebacterium tuscaniense DNF00037: Pyrimidine catabolism
Organism: Corynebacterium tuscaniense DNF00037
6 reactions and 4 genes.

- dUTP + Water → dUMP + proton + Diphosphate in the cytosol. DUTP Diphosphatase (EC 3.6.1.-, 3.6.1.23, 3.6.1.9), encoded by HMPREF2129_RS00050.
- dUMP + Water → Deoxyuridine + hydrogenphosphate in the cytosol. 5-Nucleotidase (dUMP) (EC 3.1.3.5, 3.1.3.89), encoded by HMPREF2129_RS02235 or (HMPREF2129_RS08990 or HMPREF2129_RS03165).
- Water + UMP → hydrogenphosphate + Uridine in the cytosol. 5-Nucleotidase (UMP) (EC 3.1.3.5), encoded by HMPREF2129_RS02235 or (HMPREF2129_RS03165 or HMPREF2129_RS08990).
- dCMP + Water → Deoxycytidine + hydrogenphosphate in the cytosol. 5-Nucleotidase (dCMP) (EC 3.1.3.5, 3.1.3.89), encoded by HMPREF2129_RS02235 or (HMPREF2129_RS08990 or HMPREF2129_RS03165).
- CMP + Water → Cytidine + hydrogenphosphate in the cytosol. 5-Nucleotidase (CMP) (EC 3.1.3.5, 3.1.3.91), encoded by HMPREF2129_RS02235 or (HMPREF2129_RS08990 or HMPREF2129_RS03165).
- dTMP + Water → hydrogenphosphate + Thymidine in the cytosol. 5-Nucleotidase (dTMP) (EC 3.1.3.35, 3.1.3.5, 3.1.3.89), encoded by HMPREF2129_RS02235 or (HMPREF2129_RS08990 or HMPREF2129_RS03165).

Genes: HMPREF2129_RS00050, HMPREF2129_RS02235, HMPREF2129_RS08990, HMPREF2129_RS03165